Organism: Andreprevotia lacus DSM 23236. Proteins placed by automatic annotation (unreviewed entries).

Sub-pathway: chorismate from D-erythrose 4-phosphate and phosphoenolpyruvate
Step 1 of 7: 3-deoxy-7-phosphoheptulonate synthase (EC 2.5.1.54). Genes: SAMN02745857_03958 (A0A1W1Y0C9)
  D-erythrose 4-phosphate + phosphoenolpyruvate + H2O = 7-phospho-2-dehydro-3-deoxy-D-arabino-heptonate + phosphate [RHEA:14717]
Step 2 of 7: 3-dehydroquinate synthase (EC 4.2.3.4). Genes: aroB (SAMN02745857_04233, A0A1W1Y280)
  7-phospho-2-dehydro-3-deoxy-D-arabino-heptonate = 3-dehydroquinate + phosphate [RHEA:21968]
Step 3 of 7: 3-dehydroquinate dehydratase (EC 4.2.1.10). Genes: aroQ (SAMN02745857_01837, A0A1W1XKJ9)
  3-dehydroquinate = 3-dehydroshikimate + H2O [RHEA:21096]
Step 4 of 7: shikimate dehydrogenase (NADP(+)) (EC 1.1.1.25). Genes: aroE (SAMN02745857_00455, A0A1W1X2P0)
  shikimate + NADP(+) = 3-dehydroshikimate + NADPH + H(+) [RHEA:17737]
Step 5 of 7: shikimate kinase (EC 2.7.1.71). Genes: aroK (SAMN02745857_04234, A0A1W1Y179)
  shikimate + ATP = 3-phosphoshikimate + ADP + H(+) [RHEA:13121]
Step 6 of 7: 3-phosphoshikimate 1-carboxyvinyltransferase (EC 2.5.1.19). Genes: aroA (SAMN02745857_00195, A0A1W1WXT2)
  3-phosphoshikimate + phosphoenolpyruvate = 5-O-(1-carboxyvinyl)-3-phosphoshikimate + phosphate [RHEA:21256]
Step 7 of 7: chorismate synthase (EC 4.2.3.5). Genes: aroC (SAMN02745857_03745, A0A1W1XZF2)
  5-O-(1-carboxyvinyl)-3-phosphoshikimate = chorismate + phosphate [RHEA:21020]

Pathway: chorismate biosynthesis (metabolic intermediate biosynthesis) in Andreprevotia lacus DSM 23236.
